# Benzoate degradation - Comamonas aquatica
KEGG pathway caqt00362
Organism: Comamonas aquatica (Prokaryotes > Bacteria > Betaproteobacteria > Comamonas)
Genes are placed on KEGG's reference pathway by orthology. The organism may not use every step.
Class: Metabolism > Xenobiotics biodegradation and metabolism

Reactions:
* 2-Oxo-2,3-dihydrofuran-5-acetate => 3-Oxoadipate. 2-Oxo-2,3-dihydrofuran-5-acetate + H2O <=> 3-Oxoadipate (R02991, EC 3.1.1.24). Catalysed by 3-oxoadipate enol-lactonase: KAQ61_12830.
* 3-Oxoadipate => 3-Oxoadipyl-CoA. Succinyl-CoA + 3-Oxoadipate <=> Succinate + 3-Oxoadipyl-CoA (R02990, EC 2.8.3.6). Catalysed by 3-oxoadipate CoA-transferase, alpha subunit: KAQ61_00450; 3-oxoadipate CoA-transferase, beta subunit: KAQ61_00445.
* 3-Oxoadipyl-CoA => Succinyl-CoA + Acetyl-CoA. Succinyl-CoA + Acetyl-CoA <=> CoA + 3-Oxoadipyl-CoA (R00829, EC 2.3.1.16, 2.3.1.174). Catalysed by acetyl-CoA acyltransferase: KAQ61_13590; 3-oxoadipyl-CoA thiolase: pcaF (KAQ61_00440).
* 3-Carboxy-cis,cis-muconate => 2-Carboxy-2,5-dihydro-5-oxofuran-2-acetate. 2-Carboxy-2,5-dihydro-5-oxofuran-2-acetate <=> 3-Carboxy-cis,cis-muconate (R03307, EC 5.5.1.2). Catalysed by 3-carboxy-cis,cis-muconate cycloisomerase: KAQ61_12840.
* 2-Carboxy-2,5-dihydro-5-oxofuran-2-acetate <=> 2-Oxo-2,3-dihydrofuran-5-acetate. 2-Carboxy-2,5-dihydro-5-oxofuran-2-acetate <=> 2-Oxo-2,3-dihydrofuran-5-acetate + CO2 (R03470, EC 4.1.1.44). Catalysed by 4-carboxymuconolactone decarboxylase: KAQ61_12835.
* Parapyruvate => Pyruvate. Parapyruvate <=> 2 Pyruvate (R00008, EC 4.1.3.17). Catalysed by 4-hydroxy-4-methyl-2-oxoglutarate aldolase: KAQ61_14465.
* 3-Hydroxypimeloyl-CoA => 3-Oxopimeloyl-CoA. 3-Hydroxypimeloyl-CoA + NAD+ <=> 3-Oxopimeloyl-CoA + NADH + H+ (R05305, EC 1.1.1.35). Catalysed by 3-hydroxyacyl-CoA dehydrogenase: KAQ61_13460, KAQ61_13595, KAQ61_09600.
* 3-Oxopimeloyl-CoA => Glutaryl-CoA. 3-Oxopimeloyl-CoA + CoA <=> Glutaryl-CoA + Acetyl-CoA (R05586, EC 2.3.1.16). Catalysed by acetyl-CoA acyltransferase: KAQ61_13590.
* Glutaryl-CoA => Crotonoyl-CoA. Glutaryl-CoA + Electron-transferring flavoprotein <=> Crotonoyl-CoA + Reduced electron-transferring flavoprotein + CO2 (R02488, EC 1.3.8.6). Catalysed by glutaryl-CoA dehydrogenase: KAQ61_11125.
* Crotonoyl-CoA => (S)-3-Hydroxybutanoyl-CoA. (S)-3-Hydroxybutanoyl-CoA <=> Crotonoyl-CoA + H2O (R03026, EC 4.2.1.17). Catalysed by enoyl-CoA hydratase: KAQ61_13165.
* (S)-3-Hydroxybutanoyl-CoA => Acetoacetyl-CoA. (S)-3-Hydroxybutanoyl-CoA + NADP+ <=> Acetoacetyl-CoA + NADPH + H+ (R01976, EC 1.1.1.157). Catalysed by 3-hydroxybutyryl-CoA dehydrogenase: KAQ61_08250, KAQ61_14675.
* Acetoacetyl-CoA => Acetyl-CoA. 2 Acetyl-CoA <=> CoA + Acetoacetyl-CoA (R00238, EC 2.3.1.16, 2.3.1.9). Catalysed by acetyl-CoA C-acetyltransferase: KAQ61_13455, KAQ61_16730, KAQ61_00295, KAQ61_06710, KAQ61_09595; acetyl-CoA acyltransferase: KAQ61_13590.
* 4-Carboxy-4-hydroxy-2-oxoadipate <=> Oxaloacetate + Pyruvate (R00350, EC 4.1.3.17). Catalysed by 4-hydroxy-4-methyl-2-oxoglutarate aldolase: KAQ61_14465.

Compounds on the reference map, across all species:
Pyruvate; Acetyl-CoA; Oxaloacetate; Acetaldehyde; Catechol; Succinyl-CoA; Phenol; 4-Hydroxybenzoate; Benzoate; 2,3-Dihydroxybenzoate; 3,4-Dihydroxybenzoate; Acetoacetyl-CoA; Benzoyl-CoA; Glutaryl-CoA; Hydroquinone; 3-Hydroxybenzoate; 2-Hydroxy-2,4-pentadienoate; 2,5-Dihydroxybenzoate; 2-Hydroxymuconate semialdehyde; 3-Oxoadipate; Crotonoyl-CoA; Pimeloyl-CoA; (S)-3-Hydroxybutanoyl-CoA; 3-Carboxy-cis,cis-muconate; 2-Carboxy-2,5-dihydro-5-oxofuran-2-acetate; Benzene; Resorcinol; 2-Maleylacetate; 3-Oxoadipyl-CoA; Glutaconyl-1-CoA; cis,cis-Muconate; 2-Hydroxymuconate; 4-Methoxybenzoate; Benzene-1,2,4-triol; 4-Hydroxybenzoyl-CoA; gamma-Oxalocrotonate; 2-Oxo-2,3-dihydrofuran-5-acetate; 4-Hydroxy-2-oxopentanoate; 2-Pyrone-4,6-dicarboxylate; 3-Hydroxy-cis,cis-muconate; cis-1,2-Dihydrobenzene-1,2-diol; 4-Carboxy-4-hydroxy-2-oxoadipate; (1E,3E)-4-Hydroxybuta-1,3-diene-1,2,4-tricarboxylate; (1E)-4-Oxobut-1-ene-1,2,4-tricarboxylate; 3-Carboxy-2-hydroxymuconate semialdehyde; 4-Carboxy-2-hydroxymuconate semialdehyde; 3-Carboxy-2,5-dihydro-5-oxofuran-2-acetate; 2-Hydroxy-2-hydropyrone-4,6-dicarboxylate; Parapyruvate; 4-Methylene-2-oxoglutarate; (1R,6S)-1,6-Dihydroxycyclohexa-2,4-diene-1-carboxylate; Cyclohexa-1,5-diene-1-carbonyl-CoA; 2-Aminobenzenesulfonate; 3-Sulfocatechol; 3-Hydroxypimeloyl-CoA; 3-Oxopimeloyl-CoA; 6-Carboxyhex-2-enoyl-CoA; 6-Hydroxycyclohex-1-ene-1-carbonyl-CoA; Cyclohexa-2,5-diene-1-carbonyl-CoA; Cyclohexa-1,4-diene-1-carbonyl-CoA; Cyclohex-1-ene-1-carbonyl-CoA; 2-Hydroxycyclohexane-1-carbonyl-CoA; 2-Oxocyclohexane-1-carbonyl-CoA; 6-Oxocyclohex-1-ene-1-carbonyl-CoA; Cyclohexane-1-carboxylate; Cyclohexane-1-carbonyl-CoA; 5-Carboxy-2-pentenoyl-CoA; (S)-5-Oxo-2,5-dihydrofuran-2-acetate; 3,4-Didehydroadipyl-CoA; 3,4-Didehydroadipyl-CoA semialdehyde; 2,3-Epoxy-2,3-dihydrobenzoyl-CoA; 2,6-Dihydroxybenzoate

Related pathways:
* Glycolysis / Gluconeogenesis; Citrate cycle (TCA cycle); Tyrosine metabolism; Phenylalanine metabolism; Chlorocyclohexane and chlorobenzene degradation; Aminobenzoate degradation; Folate biosynthesis
